Folate biosynthesis in Hoeflea phototrophica DFL 43
Subsystem of EMBL GEMs Hoeflea phototrophica DFL 43, a genome-scale metabolic model of Hoeflea phototrophica DFL 43. It holds 3 reactions and 2 genes.
The model file names no subsystems; reactions are grouped by the subsystem or pathway that their identifiers have in BiGG, VMH, KEGG or MetaCyc, so a group may be only a fragment of its pathway.

- Dihydroneopterin → Glycolaldehyde + 2 Amino 4 hydroxy 6 hydroxymethyl 7 8 dihydropteridine in the cytosol. Dihydroneopterin aldolase, encoded by WP_007197716.1.
- 4-Aminobenzoate + 2 Amino 4 hydroxy 6 hydroxymethyl 7 8 dihydropteridine → Dihydropteroate + H2O in the cytosol. Dihydropteroate synthase, encoded by WP_007197717.1.
- Chorismate + Ammonium → 4-amino-4-deoxychorismate + H2O in the cytosol. PABB (EC 2.6.1.85), no gene assigned.